Pathway: Xylene degradation - Alicyclobacillus dauci
KEGG pathway adau00622
Organism: Alicyclobacillus dauci (Prokaryotes > Bacteria > Bacilli > Alicyclobacillus)
The steps and any description are KEGG's general ones. This genome's genes are matched to them by orthology.
Class: Metabolism > Xenobiotics biodegradation and metabolism

[Reactions]
* 4-Methylbenzyl alcohol => p-Tolualdehyde. 4-Methylbenzyl alcohol + NAD+ <=> p-Tolualdehyde + NADH + H+ (R05282, EC 1.1.1.90). Catalysed by aryl-alcohol dehydrogenase: NZD86_03195.
* 2-Methylbenzyl alcohol => 2-Methylbenzaldehyde. 2-Methylbenzyl alcohol + NAD+ <=> 2-Methylbenzaldehyde + NADH + H+ (R05348, EC 1.1.1.90). Catalysed by aryl-alcohol dehydrogenase: NZD86_03195.
* 3-Methylbenzyl alcohol => 3-Methylbenzaldehyde. 3-Methylbenzyl alcohol + NAD+ <=> 3-Methylbenzaldehyde + NADH + H+ (R05347, EC 1.1.1.90). Catalysed by aryl-alcohol dehydrogenase: NZD86_03195.
* p-Cumate => cis-2,3-Dihydroxy-2,3-dihydro-p-cumate. p-Cumate + Oxygen + NADH + H+ <=> cis-2,3-Dihydroxy-2,3-dihydro-p-cumate + NAD+ (R05247, EC 1.14.12.25). Catalysed by p-cumate 2,3-dioxygenase subunit alpha: NZD86_05725; p-cumate 2,3-dioxygenase subunit beta: NZD86_05730.
* 2,3-Dihydroxy-p-cumate => 2-Hydroxy-3-carboxy-6-oxo-7-methylocta-2,4-dienoate. 2,3-Dihydroxy-p-cumate + Oxygen <=> 2-Hydroxy-3-carboxy-6-oxo-7-methylocta-2,4-dienoate (R05248, EC 1.13.11.-). Catalysed by 2,3-dihydroxy-p-cumate/2,3-dihydroxybenzoate 3,4-dioxygenase: NZD86_05715.
* 2-Hydroxy-2,4-pentadienoate => 4-Hydroxy-2-oxopentanoate. 2-Hydroxy-2,4-pentadienoate + H2O <=> 4-Hydroxy-2-oxopentanoate (R02601, EC 4.2.1.80). Catalysed by 2-keto-4-pentenoate hydratase: NZD86_00695, NZD86_06125.
* 4-Hydroxy-2-oxopentanoate => Pyruvate + Acetaldehyde. Acetaldehyde + Pyruvate <=> 4-Hydroxy-2-oxopentanoate (R00750, EC 4.1.3.39). Catalysed by 4-hydroxy-2-oxovalerate/4-hydroxy-2-oxohexanoate aldolase: dmpG (NZD86_00705), dmpG (NZD86_06135).
* Acetaldehyde <=> Acetyl-CoA. Acetaldehyde + CoA + NAD+ <=> Acetyl-CoA + NADH + H+ (R00228, EC 1.2.1.10). Catalysed by acetaldehyde dehydrogenase: NZD86_00700, NZD86_06130.
* 2-Hydroxy-5-methyl-cis,cis-muconic semialdehyde => 2-Hydroxy-5-methyl-cis,cis-muconate. 2-Hydroxy-5-methyl-cis,cis-muconic semialdehyde + NAD+ + H2O <=> 2-Hydroxy-5-methyl-cis,cis-muconate + NADH + H+ (R05353, EC 1.2.1.85). Catalysed by aminomuconate-semialdehyde/2-hydroxymuconate-6-semialdehyde dehydrogenase: NZD86_06120.
* 2-Hydroxy-5-methyl-cis,cis-muconate <=> 2-Oxo-5-methyl-cis-muconate (R05389, EC 5.3.2.6). Catalysed by 4-oxalocrotonate tautomerase: NZD86_00690, NZD86_06145.
* 2-Oxo-5-methyl-cis-muconate => 2-Hydroxy-cis-hex-2,4-dienoate. 2-Oxo-5-methyl-cis-muconate <=> 2-Hydroxy-cis-hex-2,4-dienoate + CO2 (R05374, EC 4.1.1.77). Catalysed by 2-oxo-3-hexenedioate decarboxylase: NZD86_00710, NZD86_06140.
* 4-Hydroxy-2-oxohexanoic acid => Pyruvate + Propanal. Propanal + Pyruvate <=> 4-Hydroxy-2-oxohexanoic acid (R05298, EC 4.1.3.43). Catalysed by 4-hydroxy-2-oxovalerate/4-hydroxy-2-oxohexanoate aldolase: dmpG.

[Compounds on the reference map, across all species]
Pyruvate; Acetyl-CoA; Acetaldehyde; Propanoyl-CoA; Propanal; 2-Hydroxy-2,4-pentadienoate; Toluate; 2,3-Dihydroxytoluene; 4-Hydroxy-2-oxopentanoate; 2-Hydroxy-6-keto-2,4-heptadienoate; p-Cymene; p-Cumic alcohol; 4-Isopropylbenzaldehyde; p-Cumate; cis-2,3-Dihydroxy-2,3-dihydro-p-cumate; 2,3-Dihydroxy-p-cumate; 2-Hydroxy-3-carboxy-6-oxo-7-methylocta-2,4-dienoate; 2-Hydroxy-6-oxo-7-methylocta-2,4-dienoate; 1,6-Dihydroxy-5-methylcyclohexa-2,4-dienecarboxylate; cis-1,2-Dihydroxy-4-methylcyclohexa-3,5-diene-1-carboxylate; 4-Methylcatechol; 1,2-Dihydroxy-6-methylcyclohexa-3,5-dienecarboxylate; p-Xylene; 4-Methylbenzyl alcohol; p-Tolualdehyde; 2-Hydroxy-5-methyl-cis,cis-muconic semialdehyde; 4-Hydroxy-2-oxohexanoic acid; m-Xylene; 3-Methylbenzaldehyde; m-Methylbenzoate; o-Xylene; 2-Methylbenzyl alcohol; 2-Methylbenzaldehyde; o-Toluate; 3-Methylbenzyl alcohol; 2-Hydroxy-5-methyl-cis,cis-muconate; 2-Oxo-5-methyl-cis-muconate; 2-Hydroxy-cis-hex-2,4-dienoate

[Related pathways]
* Glycolysis / Gluconeogenesis; Citrate cycle (TCA cycle); Propanoate metabolism
